MapMan bin: RNA processing > pre-RNA splicing > U2-type-intron-specific major spliceosome > U2 small nuclear ribonucleoprotein particle (snRNP) > U2AF pre-RNA splicing auxiliary factor heterodimer
Species: Arabidopsis thaliana
Database: MapMan bin assignment (MapMan store resource 532)
Identifier: 16.1.1.2.10
Parent bin: RNA processing > pre-RNA splicing > U2-type-intron-specific major spliceosome > U2 small nuclear ribonucleoprotein particle (snRNP)
Child terms with annotated genes: RNA processing > pre-RNA splicing > U2-type-intron-specific major spliceosome > U2 small nuclear ribonucleoprotein particle (snRNP) > U2AF pre-RNA splicing auxiliary factor heterodimer > small subunit U2AF1/U2AF35 (2); RNA processing > pre-RNA splicing > U2-type-intron-specific major spliceosome > U2 small nuclear ribonucleoprotein particle (snRNP) > U2AF pre-RNA splicing auxiliary factor heterodimer > large subunit U2AF2/U2AF65 (2)

RNA processing > pre-RNA splicing > U2-type-intron-specific major spliceosome > U2 small nuclear ribonucleoprotein particle (snRNP) > U2AF pre-RNA splicing auxiliary factor heterodimer > small subunit U2AF1/U2AF35 (2):
ATU2AF35A, U2AF35B

RNA processing > pre-RNA splicing > U2-type-intron-specific major spliceosome > U2 small nuclear ribonucleoprotein particle (snRNP) > U2AF pre-RNA splicing auxiliary factor heterodimer > large subunit U2AF2/U2AF65 (2):
- ATU2AF65A (U2 snRNP auxilliary factor, large subunit, splicing factor)
- AT1G60900 (U2 snRNP auxilliary factor, large subunit, splicing factor)
